Glycerophospholipid metabolism in Streptomyces broussonetiae

Class: Membrane lipid metabolism. Proteins placed by automatic annotation (unreviewed entries).

Member: glycerol-3-phosphate dehydrogenase [NAD(P)(+)] (EC 1.1.1.94); glycerol-3-phosphate dehydrogenase (NAD(+)) (EC 1.1.1.8). Genes: gpsA (GQF42_30570, A0A6I6N6H4)
  sn-glycerol 3-phosphate + NAD(+) = dihydroxyacetone phosphate + NADH + H(+) [RHEA:11092]
  sn-glycerol 3-phosphate + NADP(+) = dihydroxyacetone phosphate + NADPH + H(+) [RHEA:11096]
